Organism: Qipengyuania gaetbuli. Proteins placed by automatic annotation (unreviewed entries).

Sub-pathway: phosphatidylethanolamine from CDP-diacylglycerol
Step 2 of 2: phosphatidylserine decarboxylase (EC 4.1.1.65). Genes: psd (GRI42_06490, A0A844XYQ0), psd (GRI42_10070, A0A844Y2K0)
  a 1,2-diacyl-sn-glycero-3-phospho-L-serine + H(+) = a 1,2-diacyl-sn-glycero-3-phosphoethanolamine + CO2 [RHEA:20828]

Pathway: phosphatidylethanolamine biosynthesis (phospholipid metabolism) in Qipengyuania gaetbuli.
